One subsystem of 1032071.3 (emmamglass/PATHGENN), a genome-scale metabolic model of Arcobacter thermotolerans D2610: 41 reactions and 60 genes.
The model file names no subsystems; reactions are grouped by the subsystem or pathway that their identifiers have in BiGG, VMH, KEGG or MetaCyc, so a group may be only a fragment of its pathway.
The model names genes by KEGG entries, such as acre:ACRYA_0971. These are probably homologs, not this organism's own genes.

reaction | equation | compartment | EC | gene rule | PMID
Polyribonucleotide:Phosphate Uridylyltransferase | Phosphate → UDP | cytosol | 2.7.7.8 | acre:ACRYA_0971 | -
Polyribonucleotide:Phosphate Cytidylyltransferase | Phosphate → CDP | cytosol | 2.7.7.8 | acre:ACRYA_0971 | -
2'-Deoxycytidine diphosphate:oxidized-thioredoxin 2'-oxidoreductase | CDP + trdrd ⇌ dCDP + H2O + trdox | cytosol | 1.17.4.1 | ask:EI285_00110 or aarg:Aargi30884_21890 or acre:ACRYA_1965 | -
dCDP nucleotidohydrolase | H2O + dCDP → Phosphate + 2 H+ + dCMP | cytosol | 3.6.1.12, 3.6.1.6 | ppun:PP4_47220 | -
Dcmp Aminohydrolase | dCMP + H2O + H+ ⇌ dUMP + NH3 | cytosol | 3.5.4.12 | acre:ACRYA_1980 | -
ATP:dUMP phosphotransferase | ATP + H+ + dUMP ⇌ ADP + dUDP | cytosol | 2.7.4.4, 2.7.4.9 | acre:ACRYA_0696 | -
2'-Deoxyuridine 5'-diphosphate:oxidized-thioredoxin | UDP + trdrd ⇌ dUDP + H2O + trdox | cytosol | 1.17.4.1 | ask:EI285_00110 or aarg:Aargi30884_21890 or acre:ACRYA_1965 | -
Dudp Phosphotransferase | ATP + dUDP ⇌ dUTP + ADP | cytosol | 2.7.4.6 | acre:ACRYA_1677 | -
Dutp Pyrophosphatase | H2O + dUTP → PPi + 2 H+ + dUMP | cytosol | 3.6.1.19, 3.6.1.23 | ask:EI285_06510 | -
5'-Nucleotidase (Dump) | H2O + dUMP → Deoxyuridine + Phosphate | cytosol | 3.1.3.5 | sva:SVA_2528 or acre:ACRYA_1935 or mdv:C5Q96_06450 or fsa:C5Q98_00870 | -
5,10-Methylenetetrahydrofolate,Nadph:Dump C-Methyltransferase | 5-10-Methylenetetrahydrofolate + dUMP + FADH2 ⇌ FAD + Tetrahydrofolate + dTMP | cytosol | 2.1.1.148 | acre:ACRYA_2037 | -
Thymidylate Kinase | dTMP + ATP + H+ ⇌ dTDP + ADP | cytosol | 2.7.4.12, 2.7.4.13, 2.7.4.9 | acre:ACRYA_0696 | -
Dtdp Phosphotransferase | ATP + dTDP ⇌ ADP + TTP | cytosol | 2.7.4.6 | acre:ACRYA_1677 | -
5'-nucleotidase (dTMP) | H2O + dTMP → Thymidine + Phosphate | cytosol | 3.1.3.35, 3.1.3.5 | sva:SVA_2528 or acre:ACRYA_1935 or mdv:C5Q96_06450 or fsa:C5Q98_00870 | -
Thymidine:Phosphate Deoxy-Alpha-D-Ribosyltransferase | Phosphate + Thymidine ⇌ deoxyribose-1-phosphate + Thymine | cytosol | 2.4.2.2, 2.4.2.4 | acre:ACRYA_1227 or atp:ATR_1345 | -
Thioredoxin Reductase (Nadph) | NADPH + H+ + trdox ⇌ NADP + trdrd | cytosol | 1.6.4.5, 1.8.1.9 | tto:Thethe_00299 or goq:ACH46_10195 or ask:EI285_00020 or tpr:Tpau_2496 or acre:ACRYA_1703 or tsm:ASU32_13775 or pnp:IJ22_05580 or cpel:CPEL_1022 | -
5'-Nucleotidase (Dcmp) | H2O + dCMP → Deoxycytidine + Phosphate | cytosol | 3.1.3.-, 3.1.3.5 | sva:SVA_2528 or acre:ACRYA_1935 or mdv:C5Q96_06450 or fsa:C5Q98_00870 | -
Dcdp Phosphotransferase | ATP + dCDP ⇌ ADP + dCTP | cytosol | 2.7.4.6 | acre:ACRYA_1677 | -
dCTP nucleotidohydrolase | dCTP + H2O → PPi + 2 H+ + dCMP | cytosol | 3.6.1.12, 3.6.1.65, 3.6.1.9 | ppun:PP4_47220 | -
ATP:CDP phosphotransferase | ATP + CDP ⇌ ADP + CTP | cytosol | 2.7.4.6 | acre:ACRYA_1677 | -
Deoxycytidine Triphosphate:Dna Deoxynucleotidyltransferase (Dna-Directed) | PPi → dCTP | cytosol | 2.7.7.7 | acre:ACRYA_1683 or gmo:NCTC11323_00937 or pgv:SL003B_2510 or acre:ACRYA_1009 or acre:ACRYA_1076 or ask:EI285_02895 or apb:SAR116_0118 or acre:ACRYA_0002 or meta:Y590_25725 or kbs:EPA93_43445 or lsz:JCM16776_0624 or ote:Oter_4573 or acre:ACRYA_1934 or mbah:HYN46_07700 or ask:EI285_07855 or acre:ACRYA_0202 or acre:ACRYA_1482 or abu:Abu_1258 | -
Deoxythymidine Triphosphate:Dna Deoxynucleotidyltransferase (Dna-Directed) | PPi → TTP | cytosol | 2.7.7.7 | acre:ACRYA_1683 or gmo:NCTC11323_00937 or pgv:SL003B_2510 or acre:ACRYA_1009 or acre:ACRYA_1076 or ask:EI285_02895 or apb:SAR116_0118 or acre:ACRYA_0002 or meta:Y590_25725 or kbs:EPA93_43445 or lsz:JCM16776_0624 or ote:Oter_4573 or acre:ACRYA_1934 or mbah:HYN46_07700 or ask:EI285_07855 or acre:ACRYA_0202 or acre:ACRYA_1482 or abu:Abu_1258 | -
OPRT | Orotidylic acid + PPi + H+ ⇌ PRPP + Orotate | cytosol | 2.4.2.10 | acre:ACRYA_0056 | -
(S)-dihydroorotate:quinone oxidoreductase | S-Dihydroorotate + Chinone ⇌ Orotate + Quinol | cytosol | 1.3.5.2 | acre:ACRYA_0872 | -
(S)-Dihydroorotate:Nad+ Oxidoreductase | NAD + S-Dihydroorotate ⇌ NADH + H+ + Orotate | cytosol | 1.3.1.14, 1.3.3.2 | stur:STURON_00805 | -
Cytidine-5'-Monophosphate Phosphohydrolase | H2O + CMP → Cytidine + Phosphate | cytosol | 3.1.3.5, 3.1.3.91 | sva:SVA_2528 or acre:ACRYA_1935 or mdv:C5Q96_06450 | -
UTP:RNA uridylyltransferase | PPi → UTP | cytosol | 2.7.7.48, 2.7.7.52, 2.7.7.6 | acre:ACRYA_0443 or acre:ACRYA_0442 or acre:ACRYA_0810 or acre:ACRYA_1557 or mmil:sm9_1861 | -
CTP synthase | UTP + H2O + ATP + L-Glutamine → CTP + ADP + Phosphate + L-Glutamate + 2 H+ | cytosol | 6.3.4.2 | hhm:BN341_18130 or acre:ACRYA_1929 | -
Utp:Ammonia Ligase (Adp-Forming) | ATP + NH3 + UTP → ADP + Phosphate + CTP + 2 H+ | cytosol | 6.3.4.2 | hhm:BN341_18130 or acre:ACRYA_1929 | -
ATP:UDP phosphotransferase | ATP + UDP ⇌ ADP + UTP | cytosol | 2.7.4.6 | acre:ACRYA_1677 | -
Ctp:Rna Cytidylyltransferase (Dna-Directed) | PPi → CTP | cytosol | 2.7.7.48, 2.7.7.6 | acre:ACRYA_0443 or acre:ACRYA_0442 or acre:ACRYA_0810 or acre:ACRYA_1557 or mmil:sm9_1861 | -
CARBPSYN-RXN | H2O + 2 ATP + L-Glutamine + H2CO3 → 2 ADP + Phosphate + L-Glutamate + 2 H+ + Carbamoylphosphate | cytosol | 6.3.5.5 | acre:ACRYA_1912 or haxi:HAALTHF_04080n or acre:ACRYA_0742 | -
ASPCARBTRANS-RXN | L-Aspartate + Carbamoylphosphate → Phosphate + H+ + N-Carbamoyl-L-aspartate | cytosol | 2.1.3.2 | acre:ACRYA_1909 | -
Dihydroorotase | N-Carbamoyl-L-aspartate + H+ ⇌ H2O + S-Dihydroorotate | cytosol | 3.5.2.3 | ask:EI285_00980 | -
Atp:2'-Deoxy-5-Hydroxymethylcytidine-5'-Diphosphate Phosphotransferase | 2'-Deoxy-5-hydroxymethylcytidine-5'-diphosphate + ATP ⇌ 2'-Deoxy-5-hydroxymethylcytidine-5'-triphosphate + ADP | cytosol | 2.7.4.6 | acre:ACRYA_1677 | -
ODCase | H+ + Orotidylic acid → CO2 + UMP | cytosol | 4.1.1.23 | acre:ACRYA_1370 | -
Rxnqt-4150 | H2O + UMP → Uridine + Phosphate | cytosol | 3.1.3.5 | sva:SVA_2528 or acre:ACRYA_1935 or mdv:C5Q96_06450 | -
Uridine:Phosphate Alpha-D-Ribosyltransferase | Phosphate + Uridine ⇌ Uracil + Ribose 1-phosphate | cytosol | 2.4.2.2, 2.4.2.3 | acre:ACRYA_1227 or atp:ATR_1345 | -
Cytidine:orthophosphate alpha-D-ribosyltransferase | Cytosine + Ribose 1-phosphate → Phosphate + Cytidine | cytosol | 2.4.2.2 | acre:ACRYA_1227 or atp:ATR_1345 | -
Ump Kinase | ATP + H+ + UMP ⇌ ADP + UDP | cytosol | 2.7.4.14, 2.7.4.22, 2.7.4.4 | acre:ACRYA_1556 | -
P1,P4-Bis(5'-Uridyl)-Tetraphosphate Uridylohydrolase | UppppU + H2O → UTP + H+ + UMP | cytosol | 3.6.1.17 | nev:NTE_00652 | -

Genes: acre:ACRYA_0971, acre:ACRYA_1683, gmo:NCTC11323_00937, pgv:SL003B_2510, acre:ACRYA_1009, acre:ACRYA_1076, ask:EI285_02895, apb:SAR116_0118, acre:ACRYA_0002, meta:Y590_25725, kbs:EPA93_43445, lsz:JCM16776_0624, ote:Oter_4573, acre:ACRYA_1934, mbah:HYN46_07700, ask:EI285_07855, acre:ACRYA_0202, acre:ACRYA_1482, abu:Abu_1258, acre:ACRYA_0872, acre:ACRYA_0056, ask:EI285_00110, aarg:Aargi30884_21890, acre:ACRYA_1965, hhm:BN341_18130, acre:ACRYA_1929, acre:ACRYA_1980, tto:Thethe_00299, goq:ACH46_10195, ask:EI285_00020, tpr:Tpau_2496, acre:ACRYA_1703, tsm:ASU32_13775, pnp:IJ22_05580, cpel:CPEL_1022, acre:ACRYA_0696, sva:SVA_2528, acre:ACRYA_1935, mdv:C5Q96_06450, fsa:C5Q98_00870, acre:ACRYA_0443, acre:ACRYA_0442, acre:ACRYA_0810, acre:ACRYA_1557, mmil:sm9_1861, acre:ACRYA_1556, ppun:PP4_47220, acre:ACRYA_1912, haxi:HAALTHF_04080n, acre:ACRYA_0742, ask:EI285_00980, acre:ACRYA_1909, acre:ACRYA_1227, atp:ATR_1345, acre:ACRYA_1677, stur:STURON_00805, acre:ACRYA_2037, ask:EI285_06510, acre:ACRYA_1370, nev:NTE_00652

Subsystem: Pyrimidine metabolism